7-cyano-7-deazaguanine biosynthesis in Pseudoselenomonas ruminantium

Class: Purine metabolism. Proteins placed by automatic annotation (unreviewed entries).

Member: 6-carboxytetrahydropterin synthase (EC 4.1.2.50). Genes: SAMN02910323_2659 (A0A1K1QJB4)
  7,8-dihydroneopterin 3'-triphosphate + H2O = 6-carboxy-5,6,7,8-tetrahydropterin + triphosphate + acetaldehyde + 2 H(+) [RHEA:27966]
Member: 7-carboxy-7-deazaguanine synthase (EC 4.3.99.3). Genes: queE (SAMN02910323_2658, A0A1K1QIR7)
  6-carboxy-5,6,7,8-tetrahydropterin + H(+) = 7-carboxy-7-carbaguanine + NH4(+) [RHEA:27974]
Member: 7-cyano-7-deazaguanine synthase (EC 6.3.4.20). Genes: queC (SAMN02910323_0326, A0A1K1LT46)
  7-carboxy-7-carbaguanine + NH4(+) + 2 ATP = 7-cyano-7-carbaguanine + 2 AMP + 2 diphosphate + 2 H(+) [RHEA:27982]
